# Novobiocin biosynthesis - Pandoraea vervacti
KEGG pathway pve00401
Organism: Pandoraea vervacti (Prokaryotes > Bacteria > Betaproteobacteria > Pandoraea)
Projected from a reference pathway through KEGG orthologs, so not all of it need apply to this organism.
Class: Metabolism > Biosynthesis of other secondary metabolites

Reactions:
* L-Tyrosine <=> 3-(4-Hydroxyphenyl)pyruvate. L-Tyrosine + 2-Oxoglutarate <=> 3-(4-Hydroxyphenyl)pyruvate + L-Glutamate (R00734, EC 2.6.1.57, 2.6.1.9). Catalysed by histidinol-phosphate aminotransferase: UC34_09475, UC34_22590; aromatic-amino-acid transaminase: UC34_03805, UC34_08840, UC34_23060.
* Prephenate => 3-(4-Hydroxyphenyl)pyruvate. Prephenate + NAD+ <=> 3-(4-Hydroxyphenyl)pyruvate + CO2 + NADH + H+ (R01728, EC 1.3.1.12). Catalysed by prephenate dehydrogenase: UC34_06330.
